Organism: Ananas comosus
Source: MapMan bin assignment (PLAZA 5.0)

Genes assigned to this bin (30):
Aco005862 LOC109727754 Aco031324 LOC109726612 LOC109709593 Aco016689 Aco020850 Aco008972 Aco030273 Aco021879 LOC109723895 LOC109717606 Aco027352 Aco027746 Aco005573 LOC109711330 Aco009990 Aco027680 Aco009991 LOC109715661 LOC109714582 LOC109722116 Aco015210 Aco001320 Aco031863
Aco022471 LOC109712057 Aco022474 Aco029409 Aco013873

MapMan bin: RNA biosynthesis > transcriptional regulation > transcription factor (HSF)
Identifier: 15.5.13
Parent bin: RNA biosynthesis > transcriptional regulation
